Lipoprotein biosynthesis (diacylglyceryl transfer) in Xenorhabdus japonica

Class: Protein modification. Proteins placed by automatic annotation (unreviewed entries).

Member: phosphatidylglycerol--prolipoprotein diacylglyceryl transferase (EC 2.5.1.145). Genes: lgt (SAMN05421579_10464, A0A1I4Z4L5)
  L-cysteinyl-[prolipoprotein] + a 1,2-diacyl-sn-glycero-3-phospho-(1'-sn-glycerol) = an S-1,2-diacyl-sn-glyceryl-L-cysteinyl-[prolipoprotein] + sn-glycerol 1-phosphate + H(+) [RHEA:56712]
